CYBRD1
Organism: Homo sapiens
Evidence: text mining, prediction, high-throughput screens or automatic expansion of pathway diagrams; not curated as such by hand
Identifier: Q53TN4
Protein name: Plasma membrane ascorbate-dependent reductase CYBRD1

Text-mined or predicted regulation:
E2F4 (Transcription factor E2F4) regulates transcription of CYBRD1 [HTRIdb, PAZAR, DoRothEA confidence D; PMID 17531812]
Transcription factors without a cited paper, each regulates transcription of CYBRD1: CEBPA, CTCF, E2F1, EGR1, ESR1, FOS, FOXA1, GATA3, SPI1, STAT1, TFAP2C [PAZAR, DoRothEA confidence D]; CREB3L1, KMT2A [ReMap, DoRothEA confidence D]; TEAD2 [JASPAR, ReMap, DoRothEA confidence C]